Alanine and Aspartate Metabolism in Pseudomonas aestusnigri VGXO14
Subsystem of EMBL GEMs Pseudomonas aestusnigri VGXO14, a genome-scale metabolic model of Pseudomonas aestusnigri VGXO14. It holds 11 reactions and 12 genes.
The model file names no subsystems; reactions are grouped by the subsystem or pathway that their identifiers have in BiGG, VMH, KEGG or MetaCyc, so a group may be only a fragment of its pathway.

1. Alanine racemase, EC 5.1.1.1
   L-Alanine <-> D-Alanine  (cytosol)
   Genes: WP_088276898.1

2. D-Amino acid dehydrogenase, EC 1.4.99.1
   D-Alanine + FAD + H2O -> FADH2 + Ammonium + Pyruvate  (cytosol)
   Genes: WP_088276902.1

3. L-alanine transaminase, EC 2.6.1.2
   2-Oxoglutarate + L-Alanine <-> L-Glutamate + Pyruvate  (cytosol)
   Genes: WP_088273315.1 or WP_088276425.1 or WP_088278048.1

4. Aspartate transaminase, EC 2.6.1.1
   2-Oxoglutarate + L-Aspartate <-> L-Glutamate + Oxaloacetate  (cytosol)
   Genes: WP_088273315.1 or WP_088276425.1 or WP_088278048.1

5. E L-alanine-alpha-keto acid aminotransferase, EC 2.6.1.12
   L-Alanine + Oxaloacetate <-> L-Aspartate + Pyruvate  (cytosol)
   Genes: WP_088276232.1

6. Asparagine synthase (glutamine-hydrolysing), EC 6.3.5.4
   L-Aspartate + ATP + L-Glutamine + H2O -> AMP + L-Asparagine + L-Glutamate + H+ + Diphosphate  (cytosol)
   Genes: WP_088276598.1

7. L-asparaginase, EC 3.5.1.38
   L-Asparagine + H2O -> L-Aspartate + Ammonium  (cytosol)
   Genes: WP_088273189.1 or WP_088274632.1

8. L-aspartate oxidase, EC 1.4.3.2
   L-Aspartate + H2O + O2 -> Hydrogen peroxide + Ammonium + Oxaloacetate  (cytosol)
   Genes: WP_088273339.1

9. L-aspartase, EC 4.3.1.1
   L-Aspartate -> Fumarate + Ammonium  (cytosol)
   Genes: WP_088274634.1

10. Aspartate semialdehyde dehydrogenase  irreversible, EC 1.2.1.11
   4-Phospho-L-aspartate + H+ + NADPH -> L-Aspartate 4-semialdehyde + NADP+ + Phosphate  (cytosol)
   Genes: asd [WP_088275190_1]

11. L-asparaginase, EC 3.5.1.38
   L-Asparagine + H2O -> L-Aspartate + Ammonium  (periplasm)
   Genes: WP_088274632.1

Genes: WP_088276898.1, WP_088273315.1, WP_088276425.1, WP_088278048.1, asd, WP_088273189.1, WP_088274632.1, WP_088276598.1, WP_088273339.1, WP_088274634.1, WP_088276232.1, WP_088276902.1